Murein Recycling in Erythrobacter nanhaisediminis CGMCC 1 7715
Subsystem of EMBL GEMs Erythrobacter nanhaisediminis CGMCC 1 7715, a genome-scale metabolic model of Erythrobacter nanhaisediminis CGMCC 1 7715. It holds 25 reactions and 16 genes.
The model file names no subsystems; reactions are grouped by the subsystem or pathway that their identifiers have in BiGG, VMH, KEGG or MetaCyc, so a group may be only a fragment of its pathway.

1. Murein D,D-endopeptidase (murein4px4px4p) (periplasm) (MDDEP4pp)
   H2O + Three disacharide linked murein units (tetrapeptide crosslinked tetrapeptide (A2pm->D-ala) & tetrapeptide corsslinked tetrapeptide (A2pm->D-ala)) (middle of chain) → Three disacharide linked murein units (tetrapeptide crosslinked tetrapeptide (A2pm->D-ala), one uncrosslinked tetrapaptide) (middle of chain)  (periplasm)

2. Murein lytic transglycosylase (murein4px4p4p) (periplasm) (MLTGY4pp)
   Three disacharide linked murein units (tetrapeptide crosslinked tetrapeptide (A2pm->D-ala), one uncrosslinked tetrapaptide) (middle of chain) → N-Acetyl-D-glucosamine(anhydrous)N-Acetylmuramyl-tetrapeptide + Two disacharide linked murein units, tetrapeptide corsslinked tetrapeptide (A2pm->D-ala) (middle of chain)  (periplasm)
   Genes: WP_011413770.1 or WP_090477513.1 or WP_090478647.1 or WP_090483101.1

3. N-Acetyl-D-glucosamine(anhydrous)N-Acetylmuramyl-tetrapeptide amidase (periplasm) (AGM4PApp)
   N-Acetyl-D-glucosamine(anhydrous)N-Acetylmuramyl-tetrapeptide + H2O → L-alanine-D-glutamate-meso-2,6-diaminoheptanedioate-D-alanine + N-Acetyl-D-glucosamine(anhydrous)N-Acetylmuramic acid  (periplasm)
   Genes: WP_090479380.1

4. Tetrapeptide (LalaDgluMdapDala) transport via ABC system (periplasm) (4PEPTabcpp)
   ATP [cytosol] + H2O [cytosol] + L-alanine-D-glutamate-meso-2,6-diaminoheptanedioate-D-alanine [periplasm] → L-alanine-D-glutamate-meso-2,6-diaminoheptanedioate-D-alanine [cytosol] + ADP [cytosol] + H+ [cytosol] + Phosphate [cytosol]

5. Tetrapeptide L,D-carboxypeptidase (4PCP)
   L-alanine-D-glutamate-meso-2,6-diaminoheptanedioate-D-alanine + H2O → L-alanine-D-glutamate-meso-2,6-diaminoheptanedioate + D-Alanine  (cytosol)
   Genes: WP_090476437.1 or WP_090479662.1

6. UDP-N-acetylmuramate:L-alanyl-gamma-D-glutamyl-meso-diaminopimelate ligase (UM3PL)
   L-alanine-D-glutamate-meso-2,6-diaminoheptanedioate + ATP + UDP-N-acetylmuramate → ADP + H+ + Phosphate + UDP-N-acetylmuramoyl-L-alanyl-D-gamma-glutamyl-meso-2,6-diaminopimelate  (cytosol)

7. GlcNAc-anhMurNAc transport in via proton symport (periplasm) (AGMt2pp)
   N-Acetyl-D-glucosamine(anhydrous)N-Acetylmuramic acid [periplasm] + H+ [periplasm] → N-Acetyl-D-glucosamine(anhydrous)N-Acetylmuramic acid [cytosol] + H+ [cytosol]
   Genes: WP_090482900.1

8. N-Acetyl-D-glucosamine(anhydrous)N-Acetylmuramyl beta -1,4-N-acetylglucosaminidase (AGMH)
   N-Acetyl-D-glucosamine(anhydrous)N-Acetylmuramic acid + H2O → N-Acetyl-D-glucosamine + 1,6-anhydrous-N-Acetylmuramate  (cytosol)
   Genes: WP_090480744.1

9. N-acetylglucosamine kinase (ACGAMK), EC 2.7.1.59
   N-Acetyl-D-glucosamine + ATP → N-Acetyl-D-glucosamine 6-phosphate + ADP + H+  (cytosol)

10. 1,6-anhydrous-N-Acetylmuramate kinase (ANHMK)
   1,6-anhydrous-N-Acetylmuramate + ATP + H2O → N-acetylmuramate 6-phosphate + ADP + H+  (cytosol)

11. GlcNAc-anhMurNAc tetrapeptide transport in via proton symport (periplasm) (AGM4Pt2pp)
   N-Acetyl-D-glucosamine(anhydrous)N-Acetylmuramyl-tetrapeptide [periplasm] + H+ [periplasm] → N-Acetyl-D-glucosamine(anhydrous)N-Acetylmuramyl-tetrapeptide [cytosol] + H+ [cytosol]
   Genes: WP_090482900.1

12. N-Acetyl-D-glucosamine(anhydrous)N-Acetylmuramyl-tetrapeptide amidase (AGM4PA)
   N-Acetyl-D-glucosamine(anhydrous)N-Acetylmuramyl-tetrapeptide + H2O → L-alanine-D-glutamate-meso-2,6-diaminoheptanedioate-D-alanine + N-Acetyl-D-glucosamine(anhydrous)N-Acetylmuramic acid  (cytosol)
   Genes: WP_090481541.1

13. N-Acetyl-D-glucosamine(anhydrous)N-Acetylmuramyl-tetrapeptide L,D-carboxypeptidase (AGM4PCP)
   N-Acetyl-D-glucosamine(anhydrous)N-Acetylmuramyl-tetrapeptide + H2O → D-Alanine + N-Acetyl-D-glucosamine(anhydrous)N-Acetylmuramyl-tripeptide  (cytosol)
   Genes: WP_090476437.1 or WP_090479662.1

14. N-Acetyl-D-glucosamine(anhydrous)N-Acetylmuramyl-tripeptide amidase (AGM3PA)
   N-Acetyl-D-glucosamine(anhydrous)N-Acetylmuramyl-tripeptide + H2O → L-alanine-D-glutamate-meso-2,6-diaminoheptanedioate + N-Acetyl-D-glucosamine(anhydrous)N-Acetylmuramic acid  (cytosol)
   Genes: WP_090481541.1

15. N-Acetyl-D-glucosamine(anhydrous)N-Acetylmuramyl-tripeptide beta -1,4-N-acetylglucosaminidase (AGM3PH)
   N-Acetyl-D-glucosamine(anhydrous)N-Acetylmuramyl-tripeptide + H2O → N-Acetyl-D-glucosamine + 1,6-anhydrous-N-Acetylmuramyl-tripeptide  (cytosol)
   Genes: WP_090480744.1

16. Anhydrous-N-Acetylmuramyl-tripeptide amidase (AM3PA)
   1,6-anhydrous-N-Acetylmuramyl-tripeptide + H2O → L-alanine-D-glutamate-meso-2,6-diaminoheptanedioate + 1,6-anhydrous-N-Acetylmuramate  (cytosol)
   Genes: WP_090481541.1

17. N-Acetyl-D-glucosamine(anhydrous)N-Acetylmuramyl-tetrapeptide beta -1,4-N-acetylglucosaminidase (AGM4PH)
   N-Acetyl-D-glucosamine(anhydrous)N-Acetylmuramyl-tetrapeptide + H2O → N-Acetyl-D-glucosamine + 1,6-anhydrous-N-Acetylmuramyl-tetrapeptide  (cytosol)
   Genes: WP_090480744.1

18. Anhydrous-N-Acetylmuramyl-tetrapeptide amidase (AM4PA)
   1,6-anhydrous-N-Acetylmuramyl-tetrapeptide + H2O → L-alanine-D-glutamate-meso-2,6-diaminoheptanedioate-D-alanine + 1,6-anhydrous-N-Acetylmuramate  (cytosol)
   Genes: WP_090481541.1

19. Anhydrous-N-Acetylmuramyl-tetrapeptide L,D-carboxypeptidase (AM4PCP)
   1,6-anhydrous-N-Acetylmuramyl-tetrapeptide + H2O → D-Alanine + 1,6-anhydrous-N-Acetylmuramyl-tripeptide  (cytosol)
   Genes: WP_090476437.1 or WP_090479662.1

20. Murein D,D-endopeptidase (murein4px4p) (periplasm) (MDDEP1pp)
   H2O + Two disacharide linked murein units, tetrapeptide corsslinked tetrapeptide (A2pm->D-ala) (middle of chain) → Two linked disacharide tetrapeptide murein units (uncrosslinked, middle of chain)  (periplasm)

21. Murein lytic transglycosylase (murein4p4p) (periplasm) (MLTGY1pp)
   Two linked disacharide tetrapeptide murein units (uncrosslinked, middle of chain) → 2 N-Acetyl-D-glucosamine(anhydrous)N-Acetylmuramyl-tetrapeptide  (periplasm)
   Genes: WP_011413770.1 or WP_090477513.1 or WP_090478647.1 or WP_090483101.1

22. Murein L,D-endopeptidase (murein5px3p) (periplasm) (MLDEP2pp)
   H2O + Two disacharide linked murein units, pentapeptide corsslinked tripeptide (A2pm->A2pm) (middle of chain) → Two linked disacharide pentapeptide and tripeptide murein units (uncrosslinked, middle of chain)  (periplasm)
   Genes: WP_090476945.1 or WP_090478116.1 or WP_090478409.1 or WP_090478423.1 or WP_090480451.1 or WP_090482558.1

23. Murein lytic transglycosylase (murein4p3p) (periplasm) (MLTGY2pp)
   Two linked disacharide tetrapeptide and tripeptide murein units (uncrosslinked, middle of chain) → N-Acetyl-D-glucosamine(anhydrous)N-Acetylmuramyl-tripeptide + N-Acetyl-D-glucosamine(anhydrous)N-Acetylmuramyl-tetrapeptide  (periplasm)
   Genes: WP_011413770.1 or WP_090477513.1 or WP_090478647.1 or WP_090483101.1

24. GlcNAc-anhMurNAc tripeptide transport in via proton symport (periplasm) (AGM3Pt2pp)
   N-Acetyl-D-glucosamine(anhydrous)N-Acetylmuramyl-tripeptide [periplasm] + H+ [periplasm] → N-Acetyl-D-glucosamine(anhydrous)N-Acetylmuramyl-tripeptide [cytosol] + H+ [cytosol]
   Genes: WP_090482900.1

25. Murein lytic transglycosylase (murein3p3p) (periplasm) (MLTGY3pp)
   Two linked disacharide tripeptide murein units (uncrosslinked, middle of chain) → 2 N-Acetyl-D-glucosamine(anhydrous)N-Acetylmuramyl-tripeptide  (periplasm)
   Genes: WP_011413770.1 or WP_090477513.1 or WP_090478647.1 or WP_090483101.1

Genes: WP_090476437.1, WP_090479662.1, WP_090481541.1, WP_090480744.1, WP_090482900.1, WP_090479380.1, WP_090476945.1, WP_090478116.1, WP_090478409.1, WP_090478423.1, WP_090480451.1, WP_090482558.1, WP_011413770.1, WP_090477513.1, WP_090478647.1, WP_090483101.1